Threonine and Lysine Metabolism in Tepidicaulis marinus MA2
Subsystem of EMBL GEMs Tepidicaulis marinus MA2, a genome-scale metabolic model of Tepidicaulis marinus MA2. It holds 13 reactions and 15 genes.
The model file names no subsystems; reactions are grouped by the subsystem or pathway that their identifiers have in BiGG, VMH, KEGG or MetaCyc, so a group may be only a fragment of its pathway.

- L-Aspartate + ATP ⇌ 4-Phospho-L-aspartate + ADP in the cytosol. Aspartate kinase (EC 2.7.2.4), encoded by WP_045446595.1.
- L-Aspartate 4-semialdehyde + NADP+ + Phosphate ⇌ 4-Phospho-L-aspartate + H+ + NADPH in the cytosol. Aspartate-semialdehyde dehydrogenase (EC 1.2.1.11), encoded by WP_045443248.1.
- L-Allo-threonine + NADP+ ⇌ L-2-Amino-3-oxobutanoate + H+ + NADPH in the cytosol. L-allo-threonine dehydrogenase (EC 1.1.1.381), encoded by WP_052379066.1.
- L-Homoserine + NADP+ ⇌ L-Aspartate 4-semialdehyde + H+ + NADPH in the cytosol. Homoserine dehydrogenase (NADPH) (EC 1.1.1.3), encoded by WP_045442740.1.
- L-Aspartate 4-semialdehyde + Pyruvate → 2,3-Dihydrodipicolinate + H+ + 2 H2O in the cytosol. Dihydrodipicolinate synthase, encoded by WP_045442877.1.
- 2,3-Dihydrodipicolinate + H+ + NADPH → NADP+ + 2,3,4,5-Tetrahydrodipicolinate in the cytosol. Dihydrodipicolinate reductase (NADPH) (EC 1.3.1.26), encoded by WP_045442315.1.
- H2O + Succinyl-CoA + 2,3,4,5-Tetrahydrodipicolinate → CoA + N-Succinyl-2-L-amino-6-oxoheptanedioate in the cytosol. Tetrahydrodipicolinate succinylase (EC 2.3.1.117), encoded by WP_045446075.1.
- 2-Oxoglutarate + N-Succinyl-LL-2,6-diaminoheptanedioate ⇌ L-Glutamate + N-Succinyl-2-L-amino-6-oxoheptanedioate in the cytosol. Succinyldiaminopimelate transaminase (EC 2.6.1.17), encoded by WP_045441774.1 or WP_045444105.1 or WP_045446773.1.
- ATP + L-Homoserine → ADP + H+ + O-Phospho-L-homoserine in the cytosol. Homoserine kinase (EC 2.7.1.39), encoded by WP_045445276.1.
- H2O + O-Phospho-L-homoserine → Phosphate + L-Threonine in the cytosol. Threonine synthase (EC 4.2.3.1), encoded by WP_045445260.1.
- H2O + N-Succinyl-LL-2,6-diaminoheptanedioate → LL-2,6-Diaminoheptanedioate + Succinate in the cytosol. Succinyl-diaminopimelate desuccinylase (EC 3.5.1.18), encoded by WP_045446078.1.
- LL-2,6-Diaminoheptanedioate ⇌ Meso-2,6-Diaminoheptanedioate in the cytosol. Diaminopimelate epimerase (EC 5.1.1.7), encoded by WP_081875373.1.
- Meso-2,6-Diaminoheptanedioate + H+ → CO2 + L-Lysine in the cytosol. Diaminopimelate decarboxylase (EC 4.1.1.20), encoded by WP_045443593.1.